EMBL GEMs Paenibacillus terrigena DSM 21567: Glycerolipid metabolism
Organism: Paenibacillus terrigena DSM 21567
3 reactions and 7 genes.
The model file names no subsystems; reactions are grouped by the subsystem or pathway that their identifiers have in BiGG, VMH, KEGG or MetaCyc, so a group may be only a fragment of its pathway.

1. Alcohol dehydrogenase  glycerol  NADP (ALCD19y), EC 1.1.1.72
   D-Glyceraldehyde + H+ + NADPH -> Glycerol + NADP+  (cytosol)
   Genes: WP_018754406.1 or WP_018754945.1

2. Dihydroxyacetone kinase (DHAK), EC 2.7.1.29
   ATP + Dihydroxyacetone -> ADP + Dihydroxyacetone phosphate + H+  (cytosol)
   Genes: WP_018754997.1 or WP_018756803.1

3. D-Glyceraldehyde dehydrogenase (GLYALDDr), EC 1.2.1.3
   D-Glyceraldehyde + H2O + NAD+ -> (R)-Glycerate + 2 H+ + NADH  (cytosol)
   Genes: WP_018754647.1 or WP_018754959.1 or WP_018757205.1

Genes: WP_018754406.1, WP_018754945.1, WP_018754997.1, WP_018756803.1, WP_018754647.1, WP_018754959.1, WP_018757205.1